Roseitalea-porphyridii (paromita98/RECONSTRUCTION-OF-GENOME-SCALE-METABOLIC-MODEL): inosine-5'-phosphate biosynthesis II
Organism: Roseitalea porphyridii
5 reactions and 3 genes.

- Adenylosuccinate <=> AMP + Fumarate in the cytosol. N6-(1,2-dicarboxyethyl)AMP AMP-lyase (fumarate-forming) (EC 4.3.2.2), encoded by NZ_CP036532_1_2113436_2114725.
- SAICAR <=> H+ + Fumarate + AICAR in the cytosol. 1-(5'-Phosphoribosyl)-5-amino-4-(N-succinocarboxamide)-imidazole AMP-lyase (EC 4.3.2.2), encoded by NZ_CP036532_1_2113436_2114725.
- 10-Formyltetrahydrofolate + AICAR <=> Tetrahydrofolate + FAICAR in the cytosol. 10-Formyltetrahydrofolate:5'-phosphoribosyl-5-amino-4-imidazolecarboxamide formyltransferase (EC 2.1.2.3), encoded by NZ_CP036532_1_3508001_3509581.
- H2O + IMP <=> FAICAR in the cytosol. IMP 1,2-hydrolase (decyclizing) (EC 3.5.4.10), encoded by NZ_CP036532_1_3508001_3509581.
- ATP + L-Aspartate + 5'-Phosphoribosyl-4-carboxy-5-aminoimidazole => Phosphate + H+ + ADP + SAICAR in the cytosol. 1-(5-Phosphoribosyl)-5-amino-4-carboxyimidazole:L-aspartate ligase (ADP-forming) (EC 6.3.2.6), encoded by NZ_CP036532_1_2117796_2118554.